A KEGG organism pathway
Organism: Candidatus Electrothrix communis (Prokaryotes > Bacteria > Thermodesulfobacteriota > Electrothrix)
Genes are placed on KEGG's reference pathway by orthology. The organism may not use every step.

Reactions
  L-Tyrosine <=> 3-(4-Hydroxyphenyl)pyruvate. L-Tyrosine + 2-Oxoglutarate <=> 3-(4-Hydroxyphenyl)pyruvate + L-Glutamate (R00734, EC 2.6.1.1, 2.6.1.9). Catalysed by aspartate aminotransferase: QTN59_19175; histidinol-phosphate aminotransferase: hisC (QTN59_17140); aspartate aminotransferase: QTN59_10365.
  Succinate semialdehyde => Succinate. Succinate semialdehyde + NAD+ + H2O <=> Succinate + NADH + H+ (R00713, EC 1.2.1.16). Catalysed by succinate-semialdehyde dehydrogenase / glutarate-semialdehyde dehydrogenase: QTN59_14580.
  Succinate semialdehyde => Succinate. Succinate semialdehyde + NADP+ + H2O <=> Succinate + NADPH + H+ (R00714, EC 1.2.1.16, 1.2.1.79). Catalysed by succinate-semialdehyde dehydrogenase / glutarate-semialdehyde dehydrogenase: QTN59_14580.

Name of this pathway: Tyrosine metabolism - Candidatus Electrothrix communis
KEGG pathway ecom00350
Class: Metabolism > Amino acid metabolism
